Thyroid hormone biosynthesis in Oncorhynchus kisutch

Class: Hormone biosynthesis. Proteins placed by automatic annotation (unreviewed entries).

Member: NAD(P)H oxidase (H2O2-forming) (EC 1.6.3.1). Genes: LOC109885757 (A0A8C7FBR5), LOC109898227 (A0A8C7IGN6)
  NADPH + O2 + H(+) = H2O2 + NADP(+) [RHEA:11260]
  NADH + O2 + H(+) = H2O2 + NAD(+) [RHEA:11264]
Member: NAD(P)H oxidase (H2O2-forming) (EC 1.6.3.1). Genes: LOC109885757 (A0A8C7FDF0), LOC109898227 (A0A8C7IF12)
  NADH + O2 + H(+) = H2O2 + NAD(+) [RHEA:11264]
  NADPH + O2 + H(+) = H2O2 + NADP(+) [RHEA:11260]
